7-cyano-7-deazaguanine biosynthesis in Pantoea cypripedii

Class: Purine metabolism. Proteins placed by automatic annotation (unreviewed entries).

Member: 6-carboxytetrahydropterin synthase (EC 4.1.2.50). Genes: HA50_15365 (A0A1X1EX88)
  7,8-dihydroneopterin 3'-triphosphate + H2O = 6-carboxy-5,6,7,8-tetrahydropterin + triphosphate + acetaldehyde + 2 H(+) [RHEA:27966]
Member: 7-carboxy-7-deazaguanine synthase (EC 4.3.99.3). Genes: queE (HA50_15375, A0A1X1EXE1)
  6-carboxy-5,6,7,8-tetrahydropterin + H(+) = 7-carboxy-7-carbaguanine + NH4(+) [RHEA:27974]
Member: 7-cyano-7-deazaguanine synthase (EC 6.3.4.20). Genes: queC (HA50_04745, A0A1X1ERT8)
  7-carboxy-7-carbaguanine + NH4(+) + 2 ATP = 7-cyano-7-carbaguanine + 2 AMP + 2 diphosphate + 2 H(+) [RHEA:27982]
